Organism: Zea mays Tzi8
Source: MaizeGDB_E2P2_Tzi8 E2P2 pathway table (computationally predicted pathway/genome database)

Reaction steps:
1. oleoyl-CoA + a glycerolipid <=> a [glycerolipid]-oleate + coenzyme A (EC 2.3.1.23)
   enzyme: 1-acylglycerophosphocholine O-acyltransferase, encoded by Zm00042ab261250, Zm00042ab269590, Zm00042ab380460, Zm00042ab454080
2. a [glycerolipid]-oleate + 2 reduced ferredoxin [iron-sulfur] cluster + dioxygen + 2 H+ => a [glycerolipid]-linoleate + 2 oxidized ferredoxin [iron-sulfur] cluster + 2 H2O (EC 1.14.19.23)
   enzyme: acyl-lipid (n+3)-(Z)-desaturase (ferredoxin), encoded by Zm00042ab041970
3. a [glycerolipid]-oleate + 2 ferrocytochrome b5 + dioxygen + 2 H+ => a [glycerolipid]-linoleate + 2 ferricytochrome b5 + 2 H2O (EC 1.14.19.22)
   enzyme: acyl-lipid omega-6 desaturase (cytochrome b5), encoded by Zm00042ab314420
   follows step 1
4. a [glycerolipid]-linoleate + coenzyme A => linoleoyl-CoA + a glycerolipid (EC 2.3.1.23)
   no enzyme is linked to this step in the database
   follows step 2

Genes (6): Zm00042ab261250, Zm00042ab269590, Zm00042ab380460, Zm00042ab454080, Zm00042ab041970, Zm00042ab314420

Pathway name: linoleate biosynthesis I (plants)

Identifier: PWY-5995
Pathway class: Linoleate Biosynthesis
Linked pathways: oleoyl-CoA -> oleate biosynthesis I (plants); a [glycerolipid]-linoleate -> α-linolenate biosynthesis I (plants and red algae)
Evidence in the reference record: curator inference

Summary (from the reference record of this pathway):
Linoleate (18:2) is a polyunsaturated fatty acid that is abundant in many vegetable oils, especially safflower and sunflower oils. It is an essential dietary requirement for all mammals that lack the delta12 desaturase that produces it. Linolenate (18:3), a further desaturated form from linoleate is the precursor of plant hormone jasmonic acids. Linoleate is derived from oleate (18:1). The second double bound was inserted after oleate is attached to lipids (see glycolipid desaturation, phospholipid desaturation). As depicted here, free oleate after released from oleoyl-[acp], is activated as oleoyl-CoA. Oleoyl-CoA is then incorporated into lipids and is further desaturated to linoleoyl groups.
